Organism: Clytia hemisphaerica. Proteins placed by automatic annotation (unreviewed entries).

Member: carnitine O-palmitoyltransferase (EC 2.3.1.21). Genes: CLYHEMG018760 (A0A7M5X7J0)
  (R)-carnitine + hexadecanoyl-CoA = O-hexadecanoyl-(R)-carnitine + CoA [RHEA:12661]
Member: enoyl-CoA hydratase (EC 4.2.1.17); long-chain-3-hydroxyacyl-CoA dehydrogenase (EC 1.1.1.211). Genes: CLYHEMG018749 (A0A7M5X7V8)
  a (3S)-3-hydroxyacyl-CoA = a (2E)-enoyl-CoA + H2O [RHEA:16105]
  a 4-saturated-(3S)-3-hydroxyacyl-CoA = a (3E)-enoyl-CoA + H2O [RHEA:20724]
  (3S)-hydroxyhexadecanoyl-CoA + NAD(+) = 3-oxohexadecanoyl-CoA + NADH + H(+) [RHEA:31159]
  (3S)-hydroxydecanoyl-CoA + NAD(+) = 3-oxodecanoyl-CoA + NADH + H(+) [RHEA:31187]
  (3S)-hydroxyhexadecanoyl-CoA = (2E)-hexadecenoyl-CoA + H2O [RHEA:31163]
  (3S)-hydroxyoctanoyl-CoA + NAD(+) = 3-oxooctanoyl-CoA + NADH + H(+) [RHEA:31195]
  (3S)-hydroxytetradecanoyl-CoA + NAD(+) = 3-oxotetradecanoyl-CoA + NADH + H(+) [RHEA:31167]
  (3S)-3-hydroxydodecanoyl-CoA + NAD(+) = 3-oxododecanoyl-CoA + NADH + H(+) [RHEA:31179]
  (3S)-hydroxyoctanoyl-CoA = (2E)-octenoyl-CoA + H2O [RHEA:31199]
  (3S)-3-hydroxydodecanoyl-CoA = (2E)-dodecenoyl-CoA + H2O [RHEA:31075]
  a long-chain (3S)-3-hydroxy fatty acyl-CoA + NAD(+) = a long-chain 3-oxo-fatty acyl-CoA + NADH + H(+) [RHEA:52656]
  1'-[1,2-di-(9Z,12Z-octadecadienoyl)-sn-glycero-3-phospho]-3'-[1-(9Z,12Z-octadecadienoyl)-sn-glycero-3-phospho]-glycerol + (9Z,12Z)-octadecadienoyl-CoA = 1',3'-bis-[1,2-di-(9Z,12Z-octadecadienoyl)-sn-glycero-3-phospho]-glycerol + CoA [RHEA:43672]
  1'-[1,2-di-(9Z,12Z-octadecadienoyl)-sn-glycero-3-phospho]-3'-[1-(9Z,12Z-octadecadienoyl)-sn-glycero-3-phospho]-glycerol + (9Z)-octadecenoyl-CoA = 1'-[1,2-di-(9Z,12Z-octadecadienoyl)-sn-glycero-3-phospho]-3'-[1-(9Z,12Z-octadecadienoyl)-2-(9Z-octadecenoyl)-sn-glycero-3-phospho]-glycerol + CoA [RHEA:43676]
  1'-[1,2-di-(9Z,12Z-octadecadienoyl)-sn-glycero-3-phospho]-3'-[1-(9Z,12Z-octadecadienoyl)-sn-glycero-3-phospho]-glycerol + hexadecanoyl-CoA = 1'-[1,2-di-(9Z,12Z-octadecadienoyl)-sn-glycero-3-phospho]-3'-[1-(9Z,12Z-octadecadienoyl)-2-hexadecanoyl-sn-glycero-3-phospho]-glycerol + CoA [RHEA:43680]
Member. Genes: CLYHEMG007203 (A0A7M5V417)
  (3E,5Z,8Z,11Z,14Z)-eicosapentaenoyl-CoA = (2E,4E,8Z,11Z,14Z)-eicosapentaenoyl-CoA [RHEA:45224]
  (3E,5Z)-octadienoyl-CoA = (2E,4E)-octadienoyl-CoA [RHEA:45244]
Member. Genes: CLYHEMG026191 (A0A7M5XN67)
  (3E,5Z)-octadienoyl-CoA = (2E,4E)-octadienoyl-CoA [RHEA:45244]
  (3E,5Z,8Z,11Z,14Z)-eicosapentaenoyl-CoA = (2E,4E,8Z,11Z,14Z)-eicosapentaenoyl-CoA [RHEA:45224]
Other members. Genes: CLYHEMG001208 (A0A7M5UTM8)

Pathway: fatty acid beta-oxidation (lipid metabolism) in Clytia hemisphaerica.
